Organism: Vanilla planifolia
Source: MapMan bin assignment (PLAZA 5.0)

Genes assigned to this bin (1):
- HPP92_027255

MapMan bin: Lipid metabolism > fatty acid biosynthesis > acetyl-CoA carboxylation > monomeric acetyl-CoA carboxylase
Identifier: 5.1.3.1
Parent bin: Lipid metabolism > fatty acid biosynthesis > acetyl-CoA carboxylation
